Nitrogen metabolism in Borrelia burgdorferi B31
Subsystem of EMBL GEMs Borrelia burgdorferi B31, a genome-scale metabolic model of Borrelia burgdorferi B31. It holds 3 reactions.
The model file names no subsystems; reactions are grouped by the subsystem or pathway that their identifiers have in BiGG, VMH, KEGG or MetaCyc, so a group may be only a fragment of its pathway.

1. Carbamate kinase (CBMKr), EC 2.7.2.2
   ATP + CO2 + Ammonium <=> ADP + Carbamoyl phosphate + 2 H+  (cytosol)

2. Nitrate reductase (Menaquinol-8) (periplasm) (NO3R2bpp), EC 1.7.99.4
   Menaquinol 8 [cytosol] + Nitrate [periplasm] => Menaquinone 8 [cytosol] + H2O [periplasm] + Nitrite [periplasm]

3. Nitrite Reductase (Ubiquinole-8, periplasm) (NTRIR3pp)
   3 Ubiquinol-8 [cytosol] + 2 H+ [periplasm] + Nitrite [periplasm] => 3 Ubiquinone-8 [cytosol] + 2 H2O [periplasm] + Ammonium [periplasm]